# Olfactory transduction - Sorex araneus (European shrew)
KEGG pathway sara04740
Organism: Sorex araneus (European shrew) (Eukaryotes > Animals > Mammals > Eulipotyphla)
Projected from a reference pathway through KEGG orthologs, so not all of it need apply to this organism.
Class: Organismal Systems > Sensory system

[Interactions and regulation (reference wiring, genes placed by orthology)]
- Key: -> activation, -| inhibition, => induced expression, =| repressed expression, --- binding, -+- dissociation, ..> indirect effect, -/- lost interaction, ... state change.
- 101547203 [OLFR]/101548009 [OLFR] -> GNAL/GNB1/GNG13
- GNAL/GNB1/GNG13 -> ADCY3
- ADCY3 -> 3',5'-Cyclic AMP
- 3',5'-Cyclic AMP -> CNGA2/CNGA4/CNGB1
- Calcium cation -> ANO2
- Calcium cation -> NCALD (binding/association)
- NCALD -> GUCY2D/101538539 [GUCY2D_E]
- GUCY2D/101538539 [GUCY2D_E] -> 3',5'-Cyclic GMP
- 3',5'-Cyclic GMP -> PRKG1/PRKG2; CNGA3
- GRK2/GRK3 -| 101547203 [OLFR]/101548009 [OLFR] (phosphorylation)
- 3',5'-Cyclic AMP -> PRKACB group (PRKACB, PRKACA, 101546696 [PKA], 101554719 [PKA])
- PRKACB group -| 101547203 [OLFR]/101548009 [OLFR] (phosphorylation)
- ARRB1/ARRB2 -| 101547203 [OLFR]/101548009 [OLFR] (phosphorylation)
- RGS2 -| ADCY3
- 3',5'-Cyclic GMP -> PDE2A
- Calcium cation -> CALM2 group (CALM2, CALML5, CALML4, CALML3, CALM1, CALM3, 101543973 [CALM]) (binding/association)
- CALM2 group -| CNGA2/CNGA4/CNGB1
- CALM2 group -> CAMK2G group (CAMK2G, CAMK2A, CAMK2B, CAMK2D); PDE1B/PDE1A/PDE1C
- CAMK2G group -| ADCY3 (phosphorylation)

[Genes]
- GRK2 (101548616): beta-adrenergic receptor kinase 1 isoform X2 [K00910; EC 2.7.11.15]
- GRK3 (101549489): beta-adrenergic receptor kinase 2 [K00910; EC 2.7.11.15]
- CALM2 (101541555): calmodulin [K02183]
- 101543973: calmodulin-like [K02183]
- CALML5 (101545302): calmodulin-like protein 5 [K02183]
- CALML4 (101546941): calmodulin-like protein 4 [K02183]
- CALML3 (101552535): calmodulin-like protein 3 [K02183]
- CALM1 (101554401): calmodulin isoform X1 [K02183]
- CALM3 (101559307): calmodulin [K02183]
- 101547203: olfactory receptor 52W1 [K04257]
- 101548009: olfactory receptor 56A3 [K04257]
- PRKACB (101539926): cAMP-dependent protein kinase catalytic subunit beta isoform X1 [K04345; EC 2.7.11.11]
- 101546696: protein kinase A [K04345; EC 2.7.11.11]
- 101554719: protein kinase A [K04345; EC 2.7.11.11]
- PRKACA (101555578): cAMP-dependent protein kinase catalytic subunit alpha isoform X1 [K04345; EC 2.7.11.11]
- ARRB1 (101538489): beta-arrestin-1 [K04439]
- ARRB2 (101548295): beta-arrestin-2 isoform X1 [K04439]
- CAMK2G (101542258): calcium/calmodulin-dependent protein kinase type II subunit gamma [K04515; EC 2.7.11.17]
- CAMK2A (101545625): calcium/calmodulin-dependent protein kinase type II subunit alpha isoform X1 [K04515; EC 2.7.11.17]
- CAMK2B (101549665): calcium/calmodulin-dependent protein kinase type II subunit beta isoform X1 [K04515; EC 2.7.11.17]
- CAMK2D (101549827): calcium/calmodulin-dependent protein kinase type II subunit delta isoform X1 [K04515; EC 2.7.11.17]
- GNB1 (101542668): guanine nucleotide-binding protein G(I)/G(S)/G(T) subunit beta-1 isoform X1 [K04536]
- GNG13 (101548469): guanine nucleotide-binding protein G(I)/G(S)/G(O) subunit gamma-13 [K04547]
- GNAL (101538288): guanine nucleotide-binding protein G(olf) subunit alpha [K04633]
- CNGA2 (101544865): cyclic nucleotide gated channel alpha 2 [K04949]
- CNGA3 (101541608): cyclic nucleotide gated channel alpha 3 [K04950]
- CNGA4 (101546251): cyclic nucleotide gated channel alpha 4 [K04951]
- CNGB1 (101557207): cyclic nucleotide gated channel beta 1 [K04952]
- SLC8A3 (101545763): sodium/calcium exchanger 3 isoform X4 [K05849]
- SLC8A1 (101549221): sodium/calcium exchanger 1 isoform X2 [K05849]
- SLC8A2 (101553153): sodium/calcium exchanger 2 isoform X1 [K05849]
- PRKG1 (101538623): cGMP-dependent protein kinase 1 isoform X1 [K07376; EC 2.7.11.12]
- ADCY3 (101547055): adenylate cyclase type 3 [K08043; EC 4.6.1.1]
- 101538539: guanylate cyclase 2D/E [K12321; EC 4.6.1.2]
- GUCY2D (101539935): guanylate cyclase 2D/E [K12321; EC 4.6.1.2]
- SLC24A4 (101548401): solute carrier family 24 (sodium/potassium/calcium exchanger), member 4 [K13752]
- PDE1B (101537252): calcium/calmodulin-dependent 3',5'-cyclic nucleotide phosphodiesterase 1B [K13755; EC 3.1.4.17]
- PDE1A (101548180): calcium/calmodulin-dependent 3',5'-cyclic nucleotide phosphodiesterase 1A isoform X1 [K13755; EC 3.1.4.17]
- PDE1C (101559221): calcium/calmodulin-dependent 3',5'-cyclic nucleotide phosphodiesterase 1C isoform X1 [K13755; EC 3.1.4.17]
- RGS2 (101544564): regulator of G-protein signaling 2 [K18154]
- PDE2A (101540587): cGMP-dependent 3',5'-cyclic phosphodiesterase [K18283; EC 3.1.4.17]
- PRKG2 (101542063): cGMP-dependent protein kinase 2 isoform X1 [K19477; EC 2.7.11.12]
- ANO2 (101543487): anoctamin-2 [K19497]
- NCALD (101549630): neurocalcin-delta [K19695]
